Carbohydrate-active enzymes of one genome, by CAZy family (locus or protein name [GenBank protein]).
Glycoside Hydrolases (GH) in 40 proteins; GlycosylTransferases (GT) in 56 proteins; Carbohydrate Esterases (CE) in 18 proteins; Carbohydrate-Binding Modules (CBM) in 5 proteins

GH3
  MAH_4405 [BAN33479.1]
  MAH_4332 [BAN33406.1]
GH5
  MAH_0298 [BAN29372.1]
  MAH_2863 [BAN31937.1]
GH6
  MAH_0290 [BAN29364.1]
GH13
  MAH_1350 [BAN30424.1]
  MAH_2448 [BAN31522.1]
  MAH_2090 (TreY) [BAN31164.1]
  MAH_4511 [BAN33585.1]
  MAH_1496 [BAN30570.1]
GH15
  MAH_1574 [BAN30648.1]
  MAH_2202 [BAN31276.1]
GH16
  MAH_2520 [BAN31594.1]
  MAH_4257 [BAN33331.1]
GH38
  MAH_3920 [BAN32994.1]
GH57
  MAH_3300 [BAN32374.1]
GH65
  MAH_3758 [BAN32832.1]
GH76
  MAH_4199 [BAN33273.1]
GH77
  MAH_2352 (MalQ) [BAN31426.1]
GH92
  MAH_3965 [BAN33039.1]
GH172
  MAH_0328 [BAN29402.1]
GH176
  MAH_0877 [BAN29951.1]
GH178
  MAH_2524 [BAN31598.1]
GH183
  MAH_0888 [BAN29962.1]
  MAH_0358 [BAN29432.1]
  MAH_0296 [BAN29370.1]
GHnc
  MAH_0606 [BAN29680.1]
  MAH_4607 [BAN33681.1]
  MAH_0846 [BAN29920.1]
  MAH_1230 [BAN30304.1]
  MAH_1030 (LpqU) [BAN30104.1]
  MAH_1515 (fragment) [BAN30589.1]
  MAH_2468 [BAN31542.1]
  MAH_3243 (fragment) [BAN32317.1]
  MAH_1453 [BAN30527.1]
  MAH_2527 [BAN31601.1]
GT1
  MAH_2040 [BAN31114.1]
  MAH_3035 [BAN32109.1]
  MAH_2534 [BAN31608.1]
  MAH_2036 [BAN31110.1]
  MAH_3413 [BAN32487.1]
  MAH_2044 (fragment) [BAN31118.1]
  MAH_1000 (fragment) [BAN30074.1]
  MAH_2037 (fragment) [BAN31111.1]
  MAH_3066 [BAN32140.1]
  MAH_0999 (fragment) [BAN30073.1]
GT2
  MAH_0251 [BAN29325.1]
  MAH_3885 [BAN32959.1]
  MAH_2043 [BAN31117.1]
  MAH_0224 [BAN29298.1]
  MAH_3503 [BAN32577.1]
  MAH_4017 [BAN33091.1]
  MAH_0449 [BAN29523.1]
  MAH_2687 [BAN31761.1]
  MAH_2053 (probable fragment) [BAN31127.1]
  MAH_3641 [BAN32715.1]
  MAH_3500 [BAN32574.1]
GT4
  MAH_3499 [BAN32573.1]
  MAH_1002 [BAN30076.1]
  MAH_2526 [BAN31600.1]
  MAH_2817 [BAN31891.1]
  MAH_1754 [BAN30828.1]
  MAH_1824 [BAN30898.1]
  MAH_4356 [BAN33430.1]
  MAH_4077 [BAN33151.1]
  MAH_3301 [BAN32375.1]
  MAH_3998 [BAN33072.1]
  MAH_1217 [BAN30291.1]
  MAH_3481 [BAN32555.1]
  MAH_0876 [BAN29950.1]
  MAH_0994 [BAN30068.1]
GT9
  MAH_3508 [BAN32582.1]
  MAH_3504 [BAN32578.1]
GT20
  MAH_0591 (OtsA) [BAN29665.1]
GT28
  MAH_2787 (MurG) [BAN31861.1]
GT35
  MAH_1351 [BAN30425.1]
GT39
  MAH_0982 [BAN30056.1]
GT51
  MAH_0408 [BAN29482.1]
  MAH_0093 (Pona1) [BAN29167.1]
GT53
  MAH_0238 (EmbB) [BAN29312.1]
  MAH_0243 (EmbC) [BAN29317.1]
  MAH_0239 [BAN29313.1]
GT81
  MAH_1214 [BAN30288.1]
GT83
  MAH_4256 [BAN33330.1]
  MAH_2159 [BAN31233.1]
GT85
  MAH_0244 [BAN29318.1]
GT87
  MAH_1160 (PimE) [BAN30234.1]
  MAH_2809 (fragment) [BAN31883.1]
GT89
  MAH_0227 [BAN29301.1]
GT119
  MAH_2788 (FtsW) [BAN31862.1]
  MAH_0046 (RodA) [BAN29120.1]
GTnc
  MAH_3498 [BAN32572.1]
CE1
  MAH_2470 [BAN31544.1]
  MAH_0228 [BAN29302.1]
  MAH_0229 [BAN29303.1]
  MAH_4508 [BAN33582.1]
CE4
  MAH_1086 [BAN30160.1]
CE5
  MAH_2912 [BAN31986.1]
  MAH_1483 [BAN30557.1]
  MAH_0333 [BAN29407.1]
  MAH_2327 [BAN31401.1]
  MAH_2522 [BAN31596.1]
  MAH_2540 [BAN31614.1]
  MAH_3693 [BAN32767.1]
  MAH_3802 [BAN32876.1]
  MAH_3803 (fragment) [BAN32877.1]
  MAH_4544 [BAN33618.1]
CE9
  MAH_3717 (NagA) [BAN32791.1]
CE14
  MAH_1074 [BAN30148.1]
  MAH_1171 [BAN30245.1]
CBM2
  MAH_2570 [BAN31644.1]
CBM48+GH13
  MAH_1349 (GlgB) [BAN30423.1]
  MAH_2089 (GlgZ) [BAN31163.1]
  MAH_3517 (Glgx_2) [BAN32591.1]
  MAH_2091 (GlgX) [BAN31165.1]

This is Mycobacterium avium subsp. hominissuis TH135.